Phenylalanine metabolism - Chryseobacterium scophthalmum
KEGG pathway csco00360
Organism: Chryseobacterium scophthalmum (Prokaryotes > Bacteria > Bacteroidota > Chryseobacterium)
Projected from a reference pathway through KEGG orthologs, so not all of it need apply to this organism.
Only part of this genome's gene assignments is listed here.
Class: Metabolism > Amino acid metabolism

Phenylacetate degradation, phenylaxetate => acetyl-CoA/succinyl-CoA (module M00878, partly present)
Step 1: Phenylacetic acid => Phenylacetyl-CoA. ATP + Phenylacetic acid + CoA <=> AMP + Diphosphate + Phenylacetyl-CoA (R02539, EC 6.2.1.30). Catalysed by phenylacetate-CoA ligase: ACLB9Y_01180, ACLB9Y_19350.
Step 2: Phenylacetyl-CoA => 2-(1,2-Epoxy-1,2-dihydrophenyl)acetyl-CoA. Phenylacetyl-CoA + Oxygen + NADPH + H+ <=> 2-(1,2-Epoxy-1,2-dihydrophenyl)acetyl-CoA + H2O + NADP+ (R09838, EC 1.14.13.149). Catalysed by ring-1,2-phenylacetyl-CoA epoxidase subunit PaaA: paaA (ACLB9Y_01190); ring-1,2-phenylacetyl-CoA epoxidase subunit PaaB: paaB (ACLB9Y_01195); ring-1,2-phenylacetyl-CoA epoxidase subunit PaaC: paaC (ACLB9Y_01200); ring-1,2-phenylacetyl-CoA epoxidase subunit PaaD: paaD (ACLB9Y_01205).
Step 3: 2-(1,2-Epoxy-1,2-dihydrophenyl)acetyl-CoA <=> 2-Oxepin-2(3H)-ylideneacetyl-CoA (R09837, EC 5.3.3.18). Catalysed by 2-(1,2-epoxy-1,2-dihydrophenyl)acetyl-CoA isomerase: ACLB9Y_01210.
Step 4: 2-Oxepin-2(3H)-ylideneacetyl-CoA => 3-Oxo-5,6-dehydrosuberyl-CoA semialdehyde. 2-Oxepin-2(3H)-ylideneacetyl-CoA + H2O <=> 3-Oxo-5,6-dehydrosuberyl-CoA semialdehyde (R09836, EC 3.3.2.12). Catalysed by oxepin-CoA hydrolase / 3-oxo-5,6-dehydrosuberyl-CoA semialdehyde dehydrogenase: paaZ (ACLB9Y_01250).
Step 5: 3-Oxo-5,6-dehydrosuberyl-CoA semialdehyde => 3-Oxo-5,6-dehydrosuberyl-CoA. 3-Oxo-5,6-dehydrosuberyl-CoA semialdehyde + NADP+ + H2O <=> 3-Oxo-5,6-dehydrosuberyl-CoA + NADPH + H+ (R09820, EC 1.2.1.91). Catalysed by oxepin-CoA hydrolase / 3-oxo-5,6-dehydrosuberyl-CoA semialdehyde dehydrogenase: paaZ.
Step 6: 3-Oxo-5,6-dehydrosuberyl-CoA => 5-Carboxy-2-pentenoyl-CoA. 3-Oxo-5,6-dehydrosuberyl-CoA + CoA <=> 5-Carboxy-2-pentenoyl-CoA + Acetyl-CoA (R09839, EC 2.3.1.223). Catalysed by 2-(1,2-epoxy-1,2-dihydrophenyl)acetyl-CoA isomerase: ACLB9Y_01210.
Step 7: 5-Carboxy-2-pentenoyl-CoA => (3S)-3-Hydroxyadipyl-CoA. Reaction R06942.
Step 8: (3S)-3-Hydroxyadipyl-CoA => 3-Oxoadipyl-CoA. (3S)-3-Hydroxyadipyl-CoA + NAD+ <=> 3-Oxoadipyl-CoA + NADH + H+ (R06941, EC 1.1.1.157). Catalysed by 3-hydroxybutyryl-CoA dehydrogenase: ACLB9Y_01215, ACLB9Y_10615.
Step 9: 3-Oxoadipyl-CoA => Succinyl-CoA. Reaction R00829.

Further reactions
  2-Hydroxy-6-ketononatrienedioate => 2-Hydroxy-2,4-pentadienoate. 2-Hydroxy-6-ketononatrienedioate + H2O <=> 2-Hydroxy-2,4-pentadienoate + Fumarate (R06789, EC 3.7.1.14). Catalysed by 2-hydroxy-6-oxonona-2,4-dienedioate hydrolase: ACLB9Y_18400.
  2-Hydroxy-6-oxonona-2,4-diene-1,9-dioate => Succinate + 2-Hydroxy-2,4-pentadienoate. 2-Hydroxy-2,4-pentadienoate + Succinate <=> 2-Hydroxy-6-oxonona-2,4-diene-1,9-dioate + H2O (R02603, EC 3.7.1.14). Catalysed by 2-hydroxy-6-oxonona-2,4-dienedioate hydrolase: ACLB9Y_18400.
  Phenylpyruvate <=> L-Phenylalanine. L-Phenylalanine + 2-Oxoglutarate <=> Phenylpyruvate + L-Glutamate (R00694, EC 2.6.1.1, 2.6.1.9). Catalysed by aspartate aminotransferase: ACLB9Y_02070, ACLB9Y_07220, ACLB9Y_08200; histidinol-phosphate aminotransferase: hisC (ACLB9Y_07650).
  Phenylpyruvate => 2-Hydroxyphenylacetate. Phenylpyruvate + Oxygen <=> 2-Hydroxyphenylacetate + CO2 (R01372, EC 1.13.11.27). Catalysed by 4-hydroxyphenylpyruvate dioxygenase: hppD (ACLB9Y_02630).
  L-Phenylalanine => 2-Phenylacetamide. L-Phenylalanine + Oxygen <=> 2-Phenylacetamide + CO2 (R00698, EC 1.11.1.21). Catalysed by catalase-peroxidase: katG (ACLB9Y_02130).
